Vitamin B2 metabolism in Shewanella hanedai
Subsystem of Shewanella_hanedai_NWS_MAG_00004_testmultiplegenomes (TheMEMOLab/SalmonMicrobialGenomeAtlas_SMGA), a genome-scale metabolic model of Shewanella hanedai. It holds 11 reactions and 11 genes.

1. 3,4-Dihydroxy-2-butanone-4-phosphate synthase (DB4PS), EC 4.1.99.12
   D-ribulose 5-phosphate(2-) => 3,4-dihydroxy-2-butanone 4-phosphate + Formate + H+  (cytosol)
   Genes: Shewanella_hanedai_NWS_MAG_00004__testmultiplegenomes.RAST.CDS.572 or Shewanella_hanedai_NWS_MAG_00004__testmultiplegenomes.RAST.CDS.794

2. riboflavin synthase (RBFSa), EC 2.5.1.78, 2.5.1.9
   4-(1-D-Ribitylamino)-5-aminouracil + 3,4-dihydroxy-2-butanone 4-phosphate => 6,7-Dimethyl-8-(1-D-ribityl)lumazine + 2 H2O + phosphate  (cytosol)
   Genes: Shewanella_hanedai_NWS_MAG_00004__testmultiplegenomes.RAST.CDS.573

3. riboflavin synthase (RBFSb), EC 2.5.1.9
   2 6,7-Dimethyl-8-(1-D-ribityl)lumazine => 4-(1-D-Ribitylamino)-5-aminouracil + Riboflavin  (cytosol)
   Genes: Shewanella_hanedai_NWS_MAG_00004__testmultiplegenomes.RAST.CDS.571

4. Riboflavin Kinase (RBFK), EC 2.7.1.26
   ATP + Riboflavin => ADP + FMN + H+  (cytosol)
   Genes: Shewanella_hanedai_NWS_MAG_00004__testmultiplegenomes.RAST.CDS.2344

5. FMN Adenylyltransferase (FMNAT), EC 2.7.7.2
   ATP + FMN + H+ => FAD + Diphosphate  (cytosol)
   Genes: Shewanella_hanedai_NWS_MAG_00004__testmultiplegenomes.RAST.CDS.2344

6. Ferroxidase (FERO), EC 1.16.3.1
   4 Fe2+ + 4 H+ + O2 => 4 Fe3+ + 2 H2O  (cytosol)
   Genes: Shewanella_hanedai_NWS_MAG_00004__testmultiplegenomes.RAST.CDS.2732 or Shewanella_hanedai_NWS_MAG_00004__testmultiplegenomes.RAST.CDS.2731

7. GTP cyclohydrolase II (GTPCII)
   GTP + 3 H2O => 2,5-Diamino-6-hydroxy-4-(5-phosphoribosylamino)-pyrimidine + Formate + 2 H+ + Diphosphate  (cytosol)
   Genes: Shewanella_hanedai_NWS_MAG_00004__testmultiplegenomes.RAST.CDS.572

8. diaminohydroxyphosphoribosylaminopyrimidine deaminase (DHPPDA)
   2,5-Diamino-6-hydroxy-4-(5-phosphoribosylamino)-pyrimidine + H2O + H+ => 5-Amino-6-(5-phosphoribosylamino)uracil + Ammonium  (cytosol)
   Genes: Shewanella_hanedai_NWS_MAG_00004__testmultiplegenomes.RAST.CDS.570

9. 5-amino-6-(5-phosphoribosylamino)uracil reductase (APRAUR), EC 1.1.1.193
   5-Amino-6-(5-phosphoribosylamino)uracil + H+ + NADPH => 5-Amino-6-(5-phosphoribitylamino)uracil + NADP+  (cytosol)
   Genes: Shewanella_hanedai_NWS_MAG_00004__testmultiplegenomes.RAST.CDS.570

10. GTP diphosphokinase (GTPDPK), EC 2.7.6.5
   ATP + GTP => AMP + Guanosine 3-diphosphate 5-triphosphate + H+  (cytosol)
   Genes: Shewanella_hanedai_NWS_MAG_00004__testmultiplegenomes.RAST.CDS.988 or Shewanella_hanedai_NWS_MAG_00004__testmultiplegenomes.RAST.CDS.251

11. 5-Nucleotidase (dTMP) (NTD5_a), EC 3.1.3.35, 3.1.3.5, 3.1.3.89
   H2O + NMN => phosphate + N-Ribosylnicotinamide  (cytosol)
   Genes: Shewanella_hanedai_NWS_MAG_00004__testmultiplegenomes.RAST.CDS.2204

Genes: Shewanella_hanedai_NWS_MAG_00004__testmultiplegenomes.RAST.CDS.570, Shewanella_hanedai_NWS_MAG_00004__testmultiplegenomes.RAST.CDS.572, Shewanella_hanedai_NWS_MAG_00004__testmultiplegenomes.RAST.CDS.794, Shewanella_hanedai_NWS_MAG_00004__testmultiplegenomes.RAST.CDS.2732, Shewanella_hanedai_NWS_MAG_00004__testmultiplegenomes.RAST.CDS.2731, Shewanella_hanedai_NWS_MAG_00004__testmultiplegenomes.RAST.CDS.2344, Shewanella_hanedai_NWS_MAG_00004__testmultiplegenomes.RAST.CDS.988, Shewanella_hanedai_NWS_MAG_00004__testmultiplegenomes.RAST.CDS.251, Shewanella_hanedai_NWS_MAG_00004__testmultiplegenomes.RAST.CDS.2204, Shewanella_hanedai_NWS_MAG_00004__testmultiplegenomes.RAST.CDS.573, Shewanella_hanedai_NWS_MAG_00004__testmultiplegenomes.RAST.CDS.571